Glycolysis in Glacieibacterium frigidum

Class: Carbohydrate degradation. Proteins placed by automatic annotation (unreviewed entries).

Sub-pathway: D-glyceraldehyde 3-phosphate and glycerone phosphate from D-glucose
Step 2 of 4: glucose-6-phosphate isomerase (EC 5.3.1.9). Genes: pgi (FMM06_08375, A0A552UIQ5)
  alpha-D-glucose 6-phosphate = beta-D-fructose 6-phosphate [RHEA:11816]

Sub-pathway: D-glyceraldehyde 3-phosphate from glycerone phosphate
Step 1 of 1: triose-phosphate isomerase (EC 5.3.1.1). Genes: tpiA (FMM06_11350, A0A552U7W1)
  D-glyceraldehyde 3-phosphate = dihydroxyacetone phosphate [RHEA:18585]

Sub-pathway: pyruvate from D-glyceraldehyde 3-phosphate
Step 2 of 5: phosphoglycerate kinase (EC 2.7.2.3). Genes: pgk (FMM06_05935, A0A552UHL6)
  (2R)-3-phosphoglycerate + ATP = (2R)-3-phospho-glyceroyl phosphate + ADP [RHEA:14801]
Step 3 of 5: phosphoglycerate mutase (2,3-diphosphoglycerate-dependent) (EC 5.4.2.11); phosphoglycerate mutase (2,3-diphosphoglycerate-independent) (EC 5.4.2.12). Genes: gpmA (FMM06_10710, A0A552U7J2)
  (2R)-2-phosphoglycerate = (2R)-3-phosphoglycerate [RHEA:15901]
Step 4 of 5: phosphopyruvate hydratase (EC 4.2.1.11). Genes: eno (FMM06_07850, A0A552UIG6)
  (2R)-2-phosphoglycerate = phosphoenolpyruvate + H2O [RHEA:10164]
Step 5 of 5: pyruvate kinase (EC 2.7.1.40). Genes: pyk (FMM06_02130, A0A552UFN0)
  pyruvate + ATP = phosphoenolpyruvate + ADP + H(+) [RHEA:18157]
